One subsystem of EMBL GEMs Chlorobium luteolum DSM 273, a genome-scale metabolic model of Chlorobium luteolum DSM 273: 54 reactions and 26 genes.
The model file names no subsystems; reactions are grouped by the subsystem or pathway that their identifiers have in BiGG, VMH, KEGG or MetaCyc, so a group may be only a fragment of its pathway.

1. 3-deoxy -D-manno-octulosonic -acid 8-phosphate synthase, EC 2.5.1.55
   D-Arabinose 5-phosphate + H2O + Phosphoenolpyruvate => 3-Deoxy-D-manno-octulosonate 8-phosphate + Phosphate  (cytosol)
   Genes: WP_041464228.1

2. 3-deoxy-manno-octulosonate-8-phosphatase, EC 3.1.3.45
   H2O + 3-Deoxy-D-manno-octulosonate 8-phosphate => 3-Deoxy-D-manno-2-octulosonate + Phosphate  (cytosol)
   Genes: WP_011358009.1 or WP_011358764.1

3. 3-deoxy-manno-octulosonate cytidylyltransferase, EC 2.7.7.38
   CTP + 3-Deoxy-D-manno-2-octulosonate => CMP-3-deoxy-D-manno-octulosonate + Diphosphate  (cytosol)
   Genes: WP_011357102.1

4. 3-deoxy-D-manno-octulosonic acid transferase, EC 2.4.99.12
   CMP-3-deoxy-D-manno-octulosonate + 2,3,2'3'-Tetrakis(beta-hydroxymyristoyl)-D-glucosaminyl-1,6-beta-D-glucosamine 1,4'-bisphosphate => CMP + H+ + KDO-lipid IV(A)  (cytosol)
   Genes: WP_011357344.1

5. 3-deoxy-D-manno-octulosonic acid transferase, EC 2.4.99.13
   CMP-3-deoxy-D-manno-octulosonate + KDO-lipid IV(A) => CMP + H+ + KDO(2)-lipid IV(A)  (cytosol)
   Genes: WP_011357344.1

6. Endotoxin Synthesis (lauroyl transferase), EC 2.3.1.241
   Dodecanoyl-ACP (n-C12:0ACP) + KDO(2)-lipid IV(A) => Acyl carrier protein + KDO(2)-lipid IV(A) with laurate  (cytosol)
   Genes: WP_011358528.1

7. UDP-N-acetylglucosamine acyltransferase, EC 2.3.1.129
   (R)-3-Hydroxytetradecanoyl-[acyl-carrier protein] + UDP-N-acetyl-D-glucosamine <=> Acyl carrier protein + UDP-3-O-(3-hydroxytetradecanoyl)-N-acetylglucosamine  (cytosol)
   Genes: WP_011356987.1 or (WP_011356896.1 and WP_011356987.1)

8. UDP-2-N-acetylglucose-2,3-diamine acyltransferase
   (R)-3-Hydroxytetradecanoyl-[acyl-carrier protein] + UDP-2-N-acetylglucose-2,3-diamine <=> Acyl carrier protein + H+ + UDP-3-N-(3-hydroxytetradecanoyl)-2-N-acetylglucosediamine  (cytosol)
   Genes: WP_011356987.1

9. UDP-3-N-2-N-acetylglucosediamine deacetylase
   H2O + UDP-3-N-(3-hydroxytetradecanoyl)-2-N-acetylglucosediamine => Acetate + UDP-3-N-(3-hydroxytetradecanoyl)-glucose-2,3-diamine  (cytosol)

10. UDP-3-N-(3-hydroxymyristoyl)glucosediamine 2-N-acyltransferase
   (R)-3-Hydroxytetradecanoyl-[acyl-carrier protein] + UDP-3-N-(3-hydroxytetradecanoyl)-glucose-2,3-diamine => Acyl carrier protein + H+ + UDP-2,3-bis(3-hydroxytetradecanoyl)glucosediamine  (cytosol)
   Genes: WP_011358071.1

11. Lipid A disaccaride synthase (glucosediaminyl)
   2,3-Bis(3-hydroxytetradecanoyl)-beta-D-glucosediamine 1-phosphate + UDP-2,3-bis(3-hydroxytetradecanoyl)glucosediamine => H+ + UDP + Lipid A Disaccharide (glucosediaminyl)  (cytosol)
   Genes: WP_011358465.1

12. Tetraacyldisaccharide 4'kinase (glucosediaminyl)
   ATP + Lipid A Disaccharide (glucosediaminyl) => ADP + H+ + 2,3,2'3'-Tetrakis(beta-hydroxymyristoyl)-D-glucosaminyl-1,6-beta-D-glucosediaminyl 1,4'-bisphosphate  (cytosol)
   Genes: WP_011358381.1

13. 3-deoxy-D-manno-octulosonic acid transferase (glucosediaminyl)
   CMP-3-deoxy-D-manno-octulosonate + 2,3,2'3'-Tetrakis(beta-hydroxymyristoyl)-D-glucosaminyl-1,6-beta-D-glucosediaminyl 1,4'-bisphosphate => CMP + H+ + KDO-lipid IV(A) (glucosediaminyl)  (cytosol)
   Genes: WP_011357344.1

14. 3-deoxy-D-manno-octulosonic acid transferase (glucosediaminyl)
   CMP-3-deoxy-D-manno-octulosonate + KDO-lipid IV(A) (glucosediaminyl) => CMP + H+ + KDO(2)-lipid IV(A) (glucosediaminyl)  (cytosol)
   Genes: WP_011357344.1

15. Endotoxin Synthesis (lauroyl transferase) (glucosediaminyl)
   Dodecanoyl-ACP (n-C12:0ACP) + KDO(2)-lipid IV(A) (glucosediaminyl) => Acyl carrier protein + KDO(2)-lipid IV(A) with laurate (glucosediaminyl)  (cytosol)
   Genes: WP_011358528.1

16. Endotoxin Synthesis (myristoyl transferase) (glucosediaminyl)
   Myristoyl-ACP (n-C14:0ACP) + KDO(2)-lipid IV(A) with laurate (glucosediaminyl) => Acyl carrier protein + KDO(2)-lipid (A) (glucosediaminyl)  (cytosol)

17. Heptosyltransferase I (LPS core synthesis) (glucosediaminyl)
   ADP-L-glycero-D-manno-heptose + KDO(2)-lipid (A) (glucosediaminyl) => ADP + H+ + Heptosyl-kdo2-lipidA (glucosediaminyl)  (cytosol)

18. Heptosyltransferase II (LPS core synthesis) (glucosediaminyl)
   ADP-L-glycero-D-manno-heptose + Heptosyl-kdo2-lipidA (glucosediaminyl) => ADP + H+ + Heptosyl-heptosyl-kdo2-lipidA (glucosediaminyl)  (cytosol)
   Genes: WP_011356878.1

19. Glucosyltransferase (LPS core synthesis) (glucosediamine) (glucosyl-(1->4Hep1)-heptosyl-(1->3)-heptosyl-(1->5)-kdo2-lipidA)
   UDPglucose + Heptosyl-heptosyl-kdo2-lipidA (glucosediaminyl) => H+ + UDP + Glucosyl-heptosyl-heptosyl-kdo2-lipidA (glucosediamine)  (cytosol)
   Genes: WP_011358525.1

20. Heptosyltransferase (LPS core synthesis) (glucosediamine) (heptosyl-(1->3Hep2)-glucosyl-(1->4Hep1)-heptosyl-(1->3)-heptosyl-(1->5)-kdo2-lipidA)
   ADP-L-glycero-D-manno-heptose + Glucosyl-heptosyl-heptosyl-kdo2-lipidA (glucosediamine) => ADP + H+ + Heptosyl-glucosyl-heptosyl-heptosyl-kdo2-lipidA (glucosediamine)  (cytosol)
   Genes: WP_011358526.1

21. Geobacter metallireucens modelified lipid A transport via ABC system (periplasm)
   ATP [cytosol] + H2O [cytosol] + Heptosyl-glucosyl-heptosyl-heptosyl-kdo2-lipidA (glucosediamine) [cytosol] => ADP [cytosol] + H+ [cytosol] + Phosphate [cytosol] + Heptosyl-glucosyl-heptosyl-heptosyl-kdo2-lipidA (glucosediamine) [periplasm]
   Genes: WP_011358529.1

22. 4-amino-4-deoxy-L-arabinotransferase (LPS lipid A modification, periplasmic face of membrane))
   Undecaprenyl phosphate-4-amino-4-deoxy-L-arabinose + Heptosyl-glucosyl-heptosyl-heptosyl-kdo2-lipidA (glucosediamine) => Undecaprenyl phosphate + 4-Amino-4-deoxy-L-arabinose modified core oligosaccharide lipid A (G. metallireducens, variant 2)  (periplasm)
   Genes: WP_011357228.1

23. G. metallireducens core lipid A transport via ABC system (periplasm to extracellular)
   ATP [cytosol] + H2O [cytosol] + 4-Amino-4-deoxy-L-arabinose modified core oligosaccharide lipid A (G. metallireducens, variant 2) [periplasm] => ADP [cytosol] + H+ [cytosol] + Phosphate [cytosol] + 4-Amino-4-deoxy-L-arabinose modified core oligosaccharide lipid A (G. metallireducens, variant 2) [extracellular space]

24. Undecaprenyl phosphate transport (cytoplasm to periplasm)
   Undecaprenyl phosphate [periplasm] => Undecaprenyl phosphate [cytosol]

25. Galactosyltransferase LPS O antigen biosynthesis
   Undecaprenyl phosphate + UDPgalactose => UMP + Undecaprenyl-diphosphate-galactose  (cytosol)

26. Rhamnosyl transferase LPS O antigen biosynthesis
   DTDP-L-rhamnose + Undecaprenyl-diphosphate-galactose => DTDP + H+ + Undecaprenyl-diphosphate-galactose-rhamnose  (cytosol)

27. Mannosyl transferase LPS O antigen biosynthesis
   GDP-D-mannose + Undecaprenyl-diphosphate-galactose-rhamnose => GDP + H+ + Undecaprenyl-diphosphate-galactose-rhamnose-mannose  (cytosol)

28. Abequosyl transferase LPS O antigen biosynthesis
   Undecaprenyl-diphosphate-galactose-rhamnose-mannose + CDP-abequose => CDP + H+ + Undecaprenyl diphosphate galactose-rhamnose-mannose-abequose  (cytosol)

29. UDP-N-2,N-3-di-(3-hydroxyacyl)glucosediamine pyrophosphatase
   H2O + UDP-2,3-bis(3-hydroxytetradecanoyl)glucosediamine => 2 H+ + UMP + 2,3-Bis(3-hydroxytetradecanoyl)-beta-D-glucosediamine 1-phosphate  (cytosol)

30. UDP-3-O-acetylglucosamine deacetylase, EC 3.5.1.108
   H2O + UDP-3-O-(3-hydroxytetradecanoyl)-N-acetylglucosamine => Acetate + UDP-3-O-(3-hydroxytetradecanoyl)-D-glucosamine  (cytosol)
   Genes: WP_041464178.1

31. UDP-3-O-(3-hydroxymyristoyl)glucosamine acyltransferase, EC 2.3.1.191
   (R)-3-Hydroxytetradecanoyl-[acyl-carrier protein] + UDP-3-O-(3-hydroxytetradecanoyl)-D-glucosamine => Acyl carrier protein + H+ + UDP-2,3-bis(3-hydroxytetradecanoyl)glucosamine  (cytosol)
   Genes: WP_011358071.1

32. Lipid A disaccaride synthase, EC 2.4.1.182
   2,3-Bis(3-hydroxytetradecanoyl)-beta-D-glucosaminyl 1-phosphate + UDP-2,3-bis(3-hydroxytetradecanoyl)glucosamine => H+ + Lipid A Disaccharide + UDP  (cytosol)
   Genes: WP_011358465.1

33. Tetraacyldisaccharide 4'kinase, EC 2.7.1.130
   ATP + Lipid A Disaccharide => ADP + H+ + 2,3,2'3'-Tetrakis(beta-hydroxymyristoyl)-D-glucosaminyl-1,6-beta-D-glucosamine 1,4'-bisphosphate  (cytosol)
   Genes: WP_011358381.1

34. UDP-sugar hydrolase, EC 3.6.1.54
   H2O + UDP-2,3-bis(3-hydroxytetradecanoyl)glucosamine => 2 H+ + 2,3-Bis(3-hydroxytetradecanoyl)-beta-D-glucosaminyl 1-phosphate + UMP  (cytosol)

35. Endotoxin Synthesis (myristoyl transferase), EC 2.3.1.243
   KDO(2)-lipid IV(A) with laurate + Myristoyl-ACP (n-C14:0ACP) => Acyl carrier protein + KDO(2)-lipid (A)  (cytosol)

36. Heptosyltransferase I (LPS core synthesis), EC 2.4
   ADP-L-glycero-D-manno-heptose + KDO(2)-lipid (A) => ADP + H+ + Heptosyl-kdo2-lipidA  (cytosol)

37. Heptosyltransferase II (LPS core synthesis), EC 2
   ADP-L-glycero-D-manno-heptose + Heptosyl-kdo2-lipidA => ADP + H+ + Heptosyl-heptosyl-kdo2-lipidA  (cytosol)
   Genes: WP_011356878.1 or WP_011358522.1

38. Glucosyltransferase (LPS core synthesis) (glucosyl-(1->4Hep1)-heptosyl-(1->3)-heptosyl-(1->5)-kdo2-lipidA)
   Heptosyl-heptosyl-kdo2-lipidA + UDPglucose => H+ + UDP + Glucosyl-heptosyl-heptosyl-kdo2-lipidA  (cytosol)
   Genes: WP_011358525.1

39. Heptosyltransferase (LPS core synthesis) (heptosyl-(1->3Hep2)-glucosyl-(1->4Hep1)-heptosyl-(1->3)-heptosyl-(1->5)-kdo2-lipidA)
   ADP-L-glycero-D-manno-heptose + Glucosyl-heptosyl-heptosyl-kdo2-lipidA => ADP + H+ + Heptosyl-glucosyl-heptosyl-heptosyl-kdo2-lipidA  (cytosol)
   Genes: WP_011358526.1

40. Geobacter metallireucens modelified lipid A transport via ABC system (periplasm)
   ATP [cytosol] + H2O [cytosol] + Heptosyl-glucosyl-heptosyl-heptosyl-kdo2-lipidA [cytosol] => ADP [cytosol] + H+ [cytosol] + Phosphate [cytosol] + Heptosyl-glucosyl-heptosyl-heptosyl-kdo2-lipidA [periplasm]
   Genes: WP_011358529.1

41. 4-amino-4-deoxy-L-arabinotransferase (LPS lipid A modification, periplasmic face of membrane))
   Undecaprenyl phosphate-4-amino-4-deoxy-L-arabinose + Heptosyl-glucosyl-heptosyl-heptosyl-kdo2-lipidA => Undecaprenyl phosphate + 4-Amino-4-deoxy-L-arabinose modified core oligosaccharide lipid A (G. metallireducens, variant 1)  (periplasm)
   Genes: WP_011357228.1

42. G. metallireducens core lipid A transport via ABC system (periplasm to extracellular)
   ATP [cytosol] + H2O [cytosol] + 4-Amino-4-deoxy-L-arabinose modified core oligosaccharide lipid A (G. metallireducens, variant 1) [periplasm] => ADP [cytosol] + H+ [cytosol] + Phosphate [cytosol] + 4-Amino-4-deoxy-L-arabinose modified core oligosaccharide lipid A (G. metallireducens, variant 1) [extracellular space]

43. Lipid A transport via ABC system (periplasm)
   ATP [cytosol] + H2O [cytosol] + KDO(2)-lipid (A) [cytosol] => ADP [cytosol] + H+ [cytosol] + Phosphate [cytosol] + KDO(2)-lipid (A) [periplasm]
   Genes: WP_011358529.1

44. Lipid A transport via vector (periplasm to extracellular)
   KDO(2)-lipid (A) [periplasm] => KDO(2)-lipid (A) [extracellular space]

45. Sedoheptulose 7-phosphate isomerase, EC 5.3.1.28
   Sedoheptulose 7-phosphate => D-Glycero-D-manno-heptose 7-phosphate  (cytosol)
   Genes: WP_041463938.1

46. D-glycero-D-manno-heptose 7-phosphate kinase
   ATP + D-Glycero-D-manno-heptose 7-phosphate => ADP + D-Glycero-D-manno-heptose 1,7-bisphosphate + H+  (cytosol)
   Genes: WP_011357644.1 or WP_011357700.1

47. D-glycero-D-manno-heptose 1,7-bisphosphate phosphatase
   D-Glycero-D-manno-heptose 1,7-bisphosphate + H2O => D-Glycero-D-manno-heptose 1-phosphate + Phosphate  (cytosol)
   Genes: WP_011356984.1

48. D-glycero-D-manno-hepose 1-phosphate adenyltransferase, EC 2.7.7.70
   ATP + D-Glycero-D-manno-heptose 1-phosphate + H+ => ADP-D-glycero-D-manno-heptose + Diphosphate  (cytosol)
   Genes: WP_011357644.1 or WP_011357700.1

49. ADP-D-glycero-D-manno-heptose epimerase, EC 5.1.3.20
   ADP-D-glycero-D-manno-heptose => ADP-L-glycero-D-manno-heptose  (cytosol)
   Genes: WP_011357942.1

50. UDP-N-acetylglucosamine 3-dehydrogenase, NAD-dependent
   Nicotinamide adenine dinucleotide + UDP-N-acetyl-D-glucosamine <=> H+ + Nicotinamide adenine dinucleotide - reduced + UDP-2-acetamido-2-deoxy-alpha-D-ribo-hexopyranos-3-ulose  (cytosol)
   Genes: WP_011357884.1

51. UDP-2-acetamido-2-deoxy-alpha-D-ribo-hexopyranos-3-ulose 3-aminotransferase
   L-Glutamate + UDP-2-acetamido-2-deoxy-alpha-D-ribo-hexopyranos-3-ulose <=> 2-Oxoglutarate + UDP-2-N-acetylglucose-2,3-diamine  (cytosol)
   Genes: WP_011358213.1

52. UDP-4''-ketopentose:UDP-4-amino-4-deoxy-L-arabinose aminotransferase, EC 2.6.1.87
   L-Glutamate + UDP-4-keto-pyranose <=> 2-Oxoglutarate + Uridine 5''-diphospho-{beta}-4-deoxy-4-amino-L-arabinose  (cytosol)
   Genes: WP_011357513.1

53. UDP-glucuronate C-4'' decarboxylase, EC 1.1.1.305
   Nicotinamide adenine dinucleotide + UDP-D-glucuronate => CO2 + Nicotinamide adenine dinucleotide - reduced + UDP-4-keto-pyranose  (cytosol)

54. Transport (cytoplasm to periplasm)
   Undecaprenyl phosphate-4-amino-4-deoxy-L-arabinose [cytosol] => Undecaprenyl phosphate-4-amino-4-deoxy-L-arabinose [periplasm]

Genes: WP_011357942.1, WP_011358528.1, WP_011358525.1, WP_011358529.1, WP_011357644.1, WP_011357700.1, WP_011356984.1, WP_011356878.1, WP_011358522.1, WP_011358526.1, WP_011357102.1, WP_011358009.1, WP_011358764.1, WP_041464228.1, WP_011357228.1, WP_011358465.1, WP_011357344.1, WP_041463938.1, WP_011358381.1, WP_011358071.1, WP_011357884.1, WP_011358213.1, WP_011356987.1, WP_011356896.1, WP_011357513.1, WP_041464178.1

Subsystem: Lipopolysaccharide Biosynthesis / Recycling